L-threonine degradation via propanoate pathway in Acidaminococcus intestini RyC-MR95

Class: Amino-acid degradation. Proteins placed by automatic annotation (unreviewed entries).

Sub-pathway: propanoate from L-threonine
Step 1 of 4: threonine ammonia-lyase (EC 4.3.1.19). Genes: ilvA (Acin_0539, G4Q3Q6)
  L-threonine = 2-oxobutanoate + NH4(+) [RHEA:22108]
